A KEGG organism pathway
Organism: Raineyella fluvialis (Prokaryotes > Bacteria > Actinomycetota > Raineyella)
The steps and any description are KEGG's general ones. This genome's genes are matched to them by orthology.

Genes:
rpsA (Rai3103_11850): 30S ribosomal protein S1 [K02945]
rpsB (Rai3103_16480): 30S ribosomal protein S2 [K02967]
rpsC (Rai3103_02505): 30S ribosomal protein S3 [K02982]
rpsD (Rai3103_02355): 30S ribosomal protein S4 [K02986]
rpsE (Rai3103_02450): 30S ribosomal protein S5 [K02988]
rpsF (Rai3103_05525): 30S ribosomal protein S6 [K02990]
rpsG (Rai3103_02645): 30S ribosomal protein S7 [K02992]
rpsH (Rai3103_02465): 30S ribosomal protein S8 [K02994]
rpsI (Rai3103_02300): 30S ribosomal protein S9 [K02996]
rpsJ (Rai3103_02540): 30S ribosomal protein S10 [K02946]
rpsK (Rai3103_02360): 30S ribosomal protein S11 [K02948]
rpsM (Rai3103_02365): 30S ribosomal protein S13 [K02952]
Rai3103_02470: type Z 30S ribosomal protein S14 [K02954]
rpsO (Rai3103_16320): 30S ribosomal protein S15 [K02956]
rpsP (Rai3103_16230): 30S ribosomal protein S16 [K02959]
rpsQ (Rai3103_02490): 30S ribosomal protein S17 [K02961]
rpsR (Rai3103_05515): 30S ribosomal protein S18 [K02963]
rpsS (Rai3103_02515): 30S ribosomal protein S19 [K02965]
rpsT (Rai3103_12330): 30S ribosomal protein S20 [K02968]
rplA (Rai3103_02695): 50S ribosomal protein L1 [K02863]
rplB (Rai3103_02520): 50S ribosomal protein L2 [K02886]
rplC (Rai3103_02535): 50S ribosomal protein L3 [K02906]
rplD (Rai3103_02530): 50S ribosomal protein L4 [K02926]
rplE (Rai3103_02475): 50S ribosomal protein L5 [K02931]
rplF (Rai3103_02460): 50S ribosomal protein L6 [K02933]
rplL (Rai3103_02685): 50S ribosomal protein L7/L12 [K02935]
rplI (Rai3103_05510): 50S ribosomal protein L9 [K02939]
rplJ (Rai3103_02690): 50S ribosomal protein L10 [K02864]
rplK (Rai3103_02700): 50S ribosomal protein L11 [K02867]
rplM (Rai3103_02305): 50S ribosomal protein L13 [K02871]
rplN (Rai3103_02485): 50S ribosomal protein L14 [K02874]
rplO (Rai3103_02440): 50S ribosomal protein L15 [K02876]
rplP (Rai3103_02500): 50S ribosomal protein L16 [K02878]
rplQ (Rai3103_02345): 50S ribosomal protein L17 [K02879]
rplR (Rai3103_02455): 50S ribosomal protein L18 [K02881]
rplS (Rai3103_16190): 50S ribosomal protein L19 [K02884]
rplT (Rai3103_15990): 50S ribosomal protein L20 [K02887]
rplU (Rai3103_11995): 50S ribosomal protein L21 [K02888]
rplV (Rai3103_02510): 50S ribosomal protein L22 [K02890]
rplW (Rai3103_02525): 50S ribosomal protein L23 [K02892]
rplX (Rai3103_02480): 50S ribosomal protein L24 [K02895]
Rai3103_10680: 50S ribosomal protein L25/general stress protein Ctc [K02897]
rpmA (Rai3103_12000): 50S ribosomal protein L27 [K02899]
rpmB (Rai3103_16315): 50S ribosomal protein L28 [K02902]
Rai3103_02495: 50S ribosomal protein L29 [K02904]
rpmD (Rai3103_02445): 50S ribosomal protein L30 [K02907]
rpmE (Rai3103_13195): 50S ribosomal protein L31 [K02909]
rpmF (Rai3103_16270): 50S ribosomal protein L32 [K02911]
rpmG (Rai3103_02740): 50S ribosomal protein L33 [K02913]
rpmG (Rai3103_07490): 50S ribosomal protein L33 [K02913]
rpmH (Rai3103_06105): 50S ribosomal protein L34 [K02914]
rpmI (Rai3103_15995): 50S ribosomal protein L35 [K02916]
rpmJ (Rai3103_02370): 50S ribosomal protein L36 [K02919]
Rai3103_01315: 16S ribosomal RNA [K01977]
Rai3103_04660: 16S ribosomal RNA [K01977]
Rai3103_15910: 16S ribosomal RNA [K01977]
Rai3103_01310: 23S ribosomal RNA [K01980]
Rai3103_15905: 23S ribosomal RNA [K01980]
Rai3103_04655: 23S ribosomal RNA [K01980]
rrf (Rai3103_01305): 5S ribosomal RNA [K01985]
rrf (Rai3103_15900): 5S ribosomal RNA [K01985]
rrf (Rai3103_04650): 5S ribosomal RNA [K01985]

This pathway is Ribosome - Raineyella fluvialis.
KEGG pathway rain03010
Class: Genetic Information Processing > Translation
